Galactose metabolism in Pseudaestuariivita atlantica

Class: Carbohydrate metabolism. Proteins placed by automatic annotation (unreviewed entries).

Member: UDP-glucose 4-epimerase (EC 5.1.3.2). Genes: ATO11_12955 (A0A0L1JNK1)
  UDP-alpha-D-glucose = UDP-alpha-D-galactose [RHEA:22168]
